Organism: Segnochrobactrum spirostomi. Proteins placed by automatic annotation (unreviewed entries).

Sub-pathway: CDP-diacylglycerol from sn-glycerol 3-phosphate
Step 3 of 3: phosphatidate cytidylyltransferase (EC 2.7.7.41). Genes: F0357_05110 (A0A6A7XZD2)
  a 1,2-diacyl-sn-glycero-3-phosphate + CTP + H(+) = a CDP-1,2-diacyl-sn-glycerol + diphosphate [RHEA:16229]

Pathway: CDP-diacylglycerol biosynthesis (phospholipid metabolism) in Segnochrobactrum spirostomi.
